Pyrimidine metabolism - Hymenobacter volaticus
KEGG pathway hvl00240
Organism: Hymenobacter volaticus (Prokaryotes > Bacteria > Bacteroidota > Hymenobacter)
Derived from the reference map by orthology, which does not show that the pathway is active here.
Class: Metabolism > Nucleotide metabolism

[De novo pyrimidine biosynthesis, glutamine (+ PRPP) => UMP (module M00051, partly present)]
(1) L-Glutamine => Carbamoyl phosphate. 2 ATP + L-Glutamine + HCO3- + H2O <=> 2 ADP + Orthophosphate + L-Glutamate + Carbamoyl phosphate (R00575, EC 6.3.5.5). Catalysed by carbamoyl-phosphate synthase large subunit: carB (MUN86_06040); carbamoyl-phosphate synthase small subunit: carA (MUN86_06030).
(2) Carbamoyl phosphate => N-Carbamoyl-L-aspartate. Carbamoyl phosphate + L-Aspartate <=> Orthophosphate + N-Carbamoyl-L-aspartate (R01397, EC 2.1.3.2). Catalysed by aspartate carbamoyltransferase catalytic subunit: MUN86_27200.
(3) N-Carbamoyl-L-aspartate <=> (S)-Dihydroorotate. (S)-Dihydroorotate + H2O <=> N-Carbamoyl-L-aspartate (R01993, EC 3.5.2.3). Catalysed by dihydroorotase: MUN86_27205.
(4) (S)-Dihydroorotate <=> Orotate. (S)-Dihydroorotate + NAD+ <=> Orotate + H+ + NADH (R01869, EC 1.3.1.14). Catalysed by dihydroorotate dehydrogenase (NAD+) catalytic subunit: MUN86_20895.
(5) Orotate + 5-Phospho-alpha-D-ribose 1-diphosphate <=> Orotidine 5'-phosphate. Orotidine 5'-phosphate + Diphosphate <=> Orotate + 5-Phospho-alpha-D-ribose 1-diphosphate (R01870, EC 2.4.2.10). Catalysed by orotate phosphoribosyltransferase: pyrE (MUN86_20880).
(6) Orotidine 5'-phosphate => UMP. Orotidine 5'-phosphate <=> UMP + CO2 (R00965, EC 4.1.1.23). Catalysed by orotidine-5'-phosphate decarboxylase: pyrF (MUN86_20890).

[Further reactions]
- UDP => dUDP. dUDP + Thioredoxin disulfide + H2O <=> Thioredoxin + UDP (R02018, EC 1.17.4.1). Catalysed by ribonucleoside-diphosphate reductase beta chain: MUN86_29400.
- dUTP => dUMP. dUTP + H2O <=> dUMP + Diphosphate (R02100, EC 3.6.1.23). Catalysed by dUTP diphosphatase: dut (MUN86_20220).
- 3-Oxopropanoate => 3-Hydroxypropanoate. 3-Hydroxypropanoate + NADP+ <=> 3-Oxopropanoate + NADPH + H+ (R09289, EC 1.1.1.-). Catalysed by 3-hydroxy acid dehydrogenase / malonic semialdehyde reductase: MUN86_09960.
- UTP => CTP. ATP + UTP + Ammonia <=> ADP + Orthophosphate + CTP (R00571, EC 6.3.4.2). Catalysed by CTP synthase: MUN86_16695.
- UTP => CTP. ATP + UTP + L-Glutamine + H2O <=> ADP + Orthophosphate + CTP + L-Glutamate (R00573, EC 6.3.4.2). Catalysed by CTP synthase: MUN86_16695.
- UMP => Uridine. UMP + H2O <=> Uridine + Orthophosphate (R00963, EC 3.1.3.5). Catalysed by 5'-nucleotidase: MUN86_17425; 5'/3'-nucleotidase: surE (MUN86_10300).
- Uridine <=> Uracil. Uridine + Orthophosphate <=> Uracil + alpha-D-Ribose 1-phosphate (R01876, EC 2.4.2.3). Catalysed by uridine phosphorylase: MUN86_07975.
- dUMP => Deoxyuridine. dUMP + H2O <=> Deoxyuridine + Orthophosphate (R02102, EC 3.1.3.5). Catalysed by 5'-nucleotidase: MUN86_17425; 5'/3'-nucleotidase: surE.
- Deoxyuridine => dUMP. ATP + Deoxyuridine <=> ADP + dUMP (R02099, EC 2.7.1.21). Catalysed by thymidine kinase: MUN86_02815.
- Deoxyuridine <=> Uracil. Deoxyuridine + Orthophosphate <=> Uracil + 2-Deoxy-D-ribose 1-phosphate (R02484, EC 2.4.2.3). Catalysed by uridine phosphorylase: MUN86_07975.
- dTMP => Thymidine. dTMP + H2O <=> Thymidine + Orthophosphate (R01569, EC 3.1.3.5). Catalysed by 5'-nucleotidase: MUN86_17425; 5'/3'-nucleotidase: surE.
- Thymidine => dTMP. ATP + Thymidine <=> ADP + dTMP (R01567, EC 2.7.1.21). Catalysed by thymidine kinase: MUN86_02815.
- dTTP => dTMP. dTTP + H2O <=> dTMP + Diphosphate (R11323, EC 3.6.1.-). Catalysed by nucleoside triphosphate pyrophosphatase: MUN86_11900.
- UTP => UMP. UTP + H2O <=> UMP + Diphosphate (R00662, EC 3.6.1.-). Catalysed by nucleoside triphosphate pyrophosphatase: MUN86_11900.
- CTP => CMP. CTP + H2O <=> CMP + Diphosphate (R00515, EC 3.6.1.-). Catalysed by nucleoside triphosphate pyrophosphatase: MUN86_11900.
- Cytosine => Uracil. Cytosine + H2O <=> Uracil + Ammonia (R00974, EC 3.5.4.1). Catalysed by cytosine/creatinine deaminase: MUN86_13155.
- CMP => Cytidine. CMP + H2O <=> Cytidine + Orthophosphate (R00511, EC 3.1.3.5). Catalysed by 5'-nucleotidase: MUN86_17425; 5'/3'-nucleotidase: surE.
- CMP <=> CDP. ATP + CMP <=> ADP + CDP (R00512, EC 2.7.4.25). Catalysed by CMP/dCMP kinase: cmk (MUN86_03670).
- CDP => dCDP. dCDP + Thioredoxin disulfide + H2O <=> Thioredoxin + CDP (R02024, EC 1.17.4.1). Catalysed by ribonucleoside-diphosphate reductase beta chain: MUN86_29400.
- dCMP => Deoxycytidine. dCMP + H2O <=> Deoxycytidine + Orthophosphate (R01664, EC 3.1.3.5). Catalysed by 5'-nucleotidase: MUN86_17425; 5'/3'-nucleotidase: surE.
- Deoxycytidine => dCMP. ATP + Deoxycytidine <=> ADP + dCMP (R01666, EC 2.7.1.74). Catalysed by deoxyadenosine/deoxycytidine kinase: MUN86_05620.
- dCMP <=> dCDP. ATP + dCMP <=> ADP + dCDP (R01665, EC 2.7.4.25). Catalysed by CMP/dCMP kinase: cmk.
- Deoxycytidine => Deoxyuridine. Deoxycytidine + H2O <=> Deoxyuridine + Ammonia (R02485, EC 3.5.4.5). Catalysed by cytidine deaminase: cdd (MUN86_09970).
- dCTP => dUTP. dCTP + H2O <=> dUTP + Ammonia (R02325, EC 3.5.4.13). Catalysed by dCTP deaminase: dcd (MUN86_08460).
- Cytidine => Uridine. Cytidine + H2O <=> Uridine + Ammonia (R01878, EC 3.5.4.5). Catalysed by cytidine deaminase: cdd.
- 5-Methylcytosine => Thymine. 5-Methylcytosine + H2O <=> Thymine + Ammonia (R01411, EC 3.5.4.1). Catalysed by cytosine/creatinine deaminase: MUN86_13155.
- 3'-UMP => Uridine. 3'-UMP + H2O <=> Uridine + Orthophosphate (R01877, EC 3.1.3.6). Catalysed by 5'/3'-nucleotidase: surE.
- 3'-CMP => Cytidine. 3'-CMP + H2O <=> Cytidine + Orthophosphate (R02370, EC 3.1.3.6). Catalysed by 5'/3'-nucleotidase: surE.
